Organism: Allium sativum
Source: MapMan bin assignment (PLAZA 5.0)

Component PFD1 (7):
Asa7G06727, Asa2G04067, Asa7G07367, Asa2G07147, Asa1G01536, Asa6G03379, Asa7G00354

Component PFD2 (1):
Asa1G00110

Component PFD3 (1):
Asa7G07396

Component PFD4 (1):
Asa3G00345

Component PFD5 (4):
Asa0G05352, Asa1G02330, Asa1G02332, Asa2G00505

Component PFD6 (1):
Asa8G00792

MapMan bin: Cytoskeleton organisation > actin and tubulin folding > Prefoldin co-chaperone complex
Identifier: 20.3.2
Parent bin: Cytoskeleton organisation > actin and tubulin folding
Child terms with annotated genes: Cytoskeleton organisation > actin and tubulin folding > Prefoldin co-chaperone complex > component PFD1 (7); Cytoskeleton organisation > actin and tubulin folding > Prefoldin co-chaperone complex > component PFD2 (1); Cytoskeleton organisation > actin and tubulin folding > Prefoldin co-chaperone complex > component PFD3 (1); Cytoskeleton organisation > actin and tubulin folding > Prefoldin co-chaperone complex > component PFD4 (1); Cytoskeleton organisation > actin and tubulin folding > Prefoldin co-chaperone complex > component PFD5 (4); Cytoskeleton organisation > actin and tubulin folding > Prefoldin co-chaperone complex > component PFD6 (1)
